# Amino sugar and nucleotide sugar metabolism - Mannheimia haemolytica USDA-ARS-USMARC-183
KEGG pathway mhq00520
Organism: Mannheimia haemolytica USDA-ARS-USMARC-183 (Prokaryotes > Bacteria > other Gammaproteobacteria > Mannheimia)
The steps and any description are KEGG's general ones. This genome's genes are matched to them by orthology.
Class: Metabolism > Glycan biosynthesis and metabolism

[UDP-MurNAc biosynthesis, Fru-6P => UDP-MurNAc (module M00995, complete in this genome)]
Step 1: D-Fructose 6-phosphate => D-Glucosamine 6-phosphate. L-Glutamine + D-Fructose 6-phosphate <=> L-Glutamate + D-Glucosamine 6-phosphate (R00768, EC 2.6.1.16). Catalysed by glutamine---fructose-6-phosphate transaminase (isomerizing): glmS (D650_26060).
Step 2: D-Glucosamine 6-phosphate <=> alpha-D-Glucosamine 1-phosphate. alpha-D-Glucosamine 1-phosphate <=> D-Glucosamine 6-phosphate (R02060, EC 5.4.2.10). Catalysed by phosphoglucosamine mutase: D650_23630.
Step 3: alpha-D-Glucosamine 1-phosphate => N-Acetyl-alpha-D-glucosamine 1-phosphate. Acetyl-CoA + alpha-D-Glucosamine 1-phosphate <=> CoA + N-Acetyl-alpha-D-glucosamine 1-phosphate (R05332, EC 2.3.1.157). Catalysed by bifunctional UDP-N-acetylglucosamine pyrophosphorylase / glucosamine-1-phosphate N-acetyltransferase: glmU (D650_15940).
Step 4: N-Acetyl-alpha-D-glucosamine 1-phosphate => UDP-N-acetyl-alpha-D-glucosamine. UTP + N-Acetyl-alpha-D-glucosamine 1-phosphate <=> Diphosphate + UDP-N-acetyl-alpha-D-glucosamine (R00416, EC 2.7.7.23). Catalysed by bifunctional UDP-N-acetylglucosamine pyrophosphorylase / glucosamine-1-phosphate N-acetyltransferase: glmU.
Step 5: UDP-N-acetyl-alpha-D-glucosamine => UDP-N-acetyl-3-(1-carboxyvinyl)-D-glucosamine. Phosphoenolpyruvate + UDP-N-acetyl-alpha-D-glucosamine <=> UDP-N-acetyl-3-(1-carboxyvinyl)-D-glucosamine + Orthophosphate (R00660, EC 2.5.1.7). Catalysed by UDP-N-acetylglucosamine 1-carboxyvinyltransferase: murA (D650_22360).
Step 6: UDP-N-acetyl-3-(1-carboxyvinyl)-D-glucosamine => UDP-N-acetylmuramate. UDP-N-acetylmuramate + NAD+ <=> UDP-N-acetyl-3-(1-carboxyvinyl)-D-glucosamine + NADH + H+ (R03191, EC 1.3.1.98). Catalysed by UDP-N-acetylmuramate dehydrogenase: murB (D650_24930). Alternatively: UDP-N-acetylmuramate + NADP+ <=> UDP-N-acetyl-3-(1-carboxyvinyl)-D-glucosamine + NADPH + H+ (R03192, EC 1.3.1.98). Catalysed by UDP-N-acetylmuramate dehydrogenase: murB.

[UDP-Gal biosynthesis, Gal => UDP-Gal (module M00554, complete in this genome)]
Step 1: alpha-D-Galactose => alpha-D-Galactose 1-phosphate. ATP + alpha-D-Galactose <=> ADP + alpha-D-Galactose 1-phosphate (R01092, EC 2.7.1.6). Catalysed by galactokinase: D650_20450.
Step 2: alpha-D-Galactose 1-phosphate <=> UDP-alpha-D-galactose. UDP-glucose + alpha-D-Galactose 1-phosphate <=> D-Glucose 1-phosphate + UDP-alpha-D-galactose (R00955, EC 2.7.7.12). Catalysed by UDPglucose--hexose-1-phosphate uridylyltransferase: D650_20440.

[Further reactions]
- 1,6-Anhydro-N-acetyl-beta-muramate => N-Acetylmuramic acid 6-phosphate. ATP + 1,6-Anhydro-N-acetyl-beta-muramate + H2O <=> ADP + N-Acetylmuramic acid 6-phosphate (R12755, EC 2.7.1.170). Catalysed by anhydro-N-acetylmuramic acid kinase: D650_18900.
- D-Glucose 1-phosphate <=> UDP-glucose. UTP + D-Glucose 1-phosphate <=> Diphosphate + UDP-glucose (R00289, EC 2.7.7.9). Catalysed by UTP--glucose-1-phosphate uridylyltransferase: galU (D650_12510).
- N-Acetyl-D-glucosamine => N-Acetyl-D-glucosamine 6-phosphate. ATP + N-Acetyl-D-glucosamine <=> ADP + N-Acetyl-D-glucosamine 6-phosphate (R01201, EC 2.7.1.59). Catalysed by N-acetylglucosamine kinase: D650_16920.
- D-Mannose 6-phosphate <=> D-Mannose 1-phosphate (R01818, EC 5.4.2.8). Catalysed by phosphomannomutase: D650_770.
- UDP-glucose <=> UDP-alpha-D-galactose (R00291, EC 5.1.3.2). Catalysed by UDP-glucose 4-epimerase: galE (D650_21410).
- D-Glucosamine 6-phosphate => D-Fructose 6-phosphate. D-Glucosamine 6-phosphate + H2O <=> D-Fructose 6-phosphate + Ammonia (R00765, EC 3.5.99.6). Catalysed by glucosamine-6-phosphate deaminase: D650_23210.
- UDP-N-acetyl-alpha-D-glucosamine <=> UDP-N-acetyl-D-mannosamine (R00420, EC 5.1.3.14). Catalysed by UDP-N-acetylglucosamine 2-epimerase (non-hydrolysing): D650_730.
- N-Acetyl-D-mannosamine => N-Acetyl-D-mannosamine 6-phosphate. ATP + N-Acetyl-D-mannosamine <=> ADP + N-Acetyl-D-mannosamine 6-phosphate (R02705, EC 2.7.1.60). Catalysed by N-acylmannosamine kinase: D650_40.
- N-Acetyl-D-mannosamine 6-phosphate <=> N-Acetyl-D-glucosamine 6-phosphate. N-Acetyl-D-glucosamine 6-phosphate <=> N-Acetyl-D-mannosamine 6-phosphate (R02087, EC 5.1.3.9). Catalysed by N-acylglucosamine-6-phosphate 2-epimerase: D650_30.
- N-Acetyl-D-glucosamine 6-phosphate => D-Glucosamine 6-phosphate. N-Acetyl-D-glucosamine 6-phosphate + H2O <=> D-Glucosamine 6-phosphate + Acetate (R02059, EC 3.5.1.25). Catalysed by N-acetylglucosamine-6-phosphate deacetylase: D650_23200.
- N-Acetyl-D-glucosamine => N-Acetyl-D-glucosamine 6-phosphate. Protein N(pi)-phospho-L-histidine + N-Acetyl-D-glucosamine <=> Protein histidine + N-Acetyl-D-glucosamine 6-phosphate (R05199, EC 2.7.1.193). Catalysed by sugar PTS system EIIA component: D650_24000; N-acetylglucosamine PTS system EIICBA or EIICB component: D650_11900.
- Chitobiose => N-Acetyl-D-glucosamine. Chitobiose + H2O <=> 2 N-Acetyl-D-glucosamine (R00022, EC 3.2.1.52). Catalysed by beta-N-acetylhexosaminidase: D650_20230.
- N-Acetylmuramic acid 6-phosphate <=> N-Acetyl-D-glucosamine 6-phosphate. (R)-Lactate + N-Acetyl-D-glucosamine 6-phosphate <=> N-Acetylmuramic acid 6-phosphate + H2O (R08555, EC 4.2.1.126). Catalysed by N-acetylmuramic acid 6-phosphate etherase: murQ (D650_18870).
- N-Acetylmuramate => N-Acetylmuramic acid 6-phosphate. N-Acetylmuramate + Protein N(pi)-phospho-L-histidine <=> N-Acetylmuramic acid 6-phosphate + Protein histidine (R08559, EC 2.7.1.192). Catalysed by sugar PTS system EIIA component: D650_24000.
- alpha-D-Glucose 6-phosphate <=> beta-D-Fructose 6-phosphate (R02740, EC 5.3.1.9). Catalysed by glucose-6-phosphate isomerase: D650_7850.
- alpha-D-Glucose 6-phosphate <=> D-Fructose 6-phosphate (R13199, EC 5.3.1.9). Catalysed by glucose-6-phosphate isomerase: D650_7850.
- D-Glucose 1-phosphate <=> ADP-glucose. ATP + D-Glucose 1-phosphate <=> Diphosphate + ADP-glucose (R00948, EC 2.7.7.27). Catalysed by glucose-1-phosphate adenylyltransferase: glgC (D650_17300).
- D-Mannose => D-Mannose 6-phosphate. Protein N(pi)-phospho-L-histidine + D-Mannose <=> Protein histidine + D-Mannose 6-phosphate (R02630, EC 2.7.1.191). Catalysed by mannose PTS system EIIA component: D650_8240; mannose PTS system EIIAB component: D650_4120; mannose PTS system EIIC component: D650_4110, D650_8260; mannose PTS system EIID component: D650_4100, D650_8270.
- D-Fructose => D-Fructose 6-phosphate. ATP + D-Fructose <=> ADP + D-Fructose 6-phosphate (R00760, EC 2.7.1.4). Catalysed by fructokinase: D650_23980.
- D-Glucose => alpha-D-Glucose 6-phosphate. Protein N(pi)-phospho-L-histidine + D-Glucose <=> Protein histidine + alpha-D-Glucose 6-phosphate (R02738, EC 2.7.1.199). Catalysed by sugar PTS system EIIA component: D650_24000; glucose PTS system EIICB or EIICBA component: D650_20120.

[Compounds on the reference map, across all species]
UDP-glucose; D-Glucose; UDP-N-acetyl-alpha-D-glucosamine; UDP-alpha-D-galactose; D-Fructose 6-phosphate; D-Fructose; GDP-mannose; D-Glucose 1-phosphate; N-Acetyl-D-glucosamine; D-Mannose; UDP-glucuronate; D-Xylose; UDP-D-xylose; D-Glucuronate; UDP-N-acetyl-D-galactosamine; D-Arabinose; L-Arabinose; alpha-D-Glucose; D-Mannose 6-phosphate; GDP-L-fucose; D-Glucosamine; D-Galacturonate; D-Glucosamine 6-phosphate; N-Acetyl-D-glucosamine 6-phosphate; GDP-glucose; alpha-D-Galactose 1-phosphate; Chitin; ADP-glucose; CDP-glucose; UDP-D-galacturonate; D-Mannose 1-phosphate; N-Acetyl-D-mannosamine; alpha-D-Glucose 6-phosphate; Pectin; Chitosan; dTDP-glucose; UDP-L-arabinose; GDP-D-mannuronate; alpha-D-Galactose; L-Fucose; UDP-N-acetylmuramate; N-Acetyl-D-galactosamine; UDP-N-acetyl-D-mannosamine; UDP-apiose; Chitobiose; D-Galactosamine; GDP-L-galactose; 1,4-beta-D-Xylan; Arabinan; N-Acetylmuramate; L-Fucose 1-phosphate; UDP-alpha-D-galactofuranose; alpha-D-Xylose 1-phosphate; beta-L-Arabinose 1-phosphate; 1-Phospho-alpha-D-galacturonate; N-Acetyl-D-mannosamine 6-phosphate; N-Acetyl-alpha-D-glucosamine 1-phosphate; UDP-N-acetyl-3-(1-carboxyvinyl)-D-glucosamine; D-Glucuronate 1-phosphate; D-Glucosaminide; alpha-D-Glucosamine 1-phosphate; N-Acetyl-D-galactosamine 6-phosphate; D-Galactosamine 6-phosphate; UDP-6-sulfoquinovose; GDP-L-gulose; alpha-D-Arabinopyranose 1-phosphate; N-Acetylmuramic acid 6-phosphate; GDP-D-arabinopyranose; N-Acetyl-alpha-D-galactosamine 1-phosphate; UDP-L-arabinofuranose; 1,6-Anhydro-N-acetyl-beta-muramate; N-Acetylmuramic acid alpha-1-phosphate; alpha-D-Galactosamine 1-phosphate

[Modules complete in this genome]
- UDP-Gal biosynthesis, Gal => UDP-Gal (M00554)
- UDP-GlcNAc biosynthesis, prokaryotes, Fru-6P => UDP-GlcNAc (M00909)
- UDP-MurNAc biosynthesis, Fru-6P => UDP-MurNAc (M00995)

[Related pathways]
- Glycolysis / Gluconeogenesis; Pentose and glucuronate interconversions; Fructose and mannose metabolism; Galactose metabolism; Ascorbate and aldarate metabolism; Starch and sucrose metabolism; Streptomycin biosynthesis; Lipopolysaccharide biosynthesis; Biosynthesis of various nucleotide sugars; Peptidoglycan biosynthesis
